Gut microbiome atlas model msp_0453: Histidine metabolism
Organism: unclassified Clostridiales 5 (metagenomic species pangenome msp_0453)
6 reactions.
The model file names no subsystems; reactions are grouped by the subsystem or pathway that their identifiers have in BiGG, VMH, KEGG or MetaCyc, so a group may be only a fragment of its pathway.

- L-Histidine ⇌ NH3 + Urocanate in the cytosol. L-Histidine ammonia-lyase (EC 4.3.1.3), no gene assigned.
- H2O + 4-Imidazolone-5-propanoate → N-Formimino-L-glutamate in the cytosol. 4-imidazolone-5-propanoate amidohydrolase (EC 3.5.2.7), no gene assigned.
- L-Glutamate + 5-Formiminotetrahydrofolate ⇌ Tetrahydrofolate + N-Formimino-L-glutamate in the cytosol. 5-Formiminotetrahydrofolate:L-glutamate N-formiminotransferase (EC 2.1.2.5), no gene assigned.
- 4-Imidazolone-5-propanoate → H2O + Urocanate in the cytosol. 4,5-Dihydro-4-oxo-5-imidazolepropanoate hydro-lyase (EC 4.2.1.49), no gene assigned.
- H2O + L-histidinol-phosphate → Phosphate + H+ + L-Histidinol in the cytosol. L-Histidinol-phosphate phosphohydrolase (EC 3.1.3.15), no gene assigned.
- 2-Oxoglutarate + L-histidinol-phosphate ⇌ L-Glutamate + imidazole acetol-phosphate in the cytosol. 5-Amino-2-oxopentanoate:2-oxoglutarate aminotransferase (EC 2.6.1.9), no gene assigned.